A KEGG organism pathway
Organism: Solea senegalensis (Senegalese sole) (Eukaryotes > Animals > Fishes > other Teleostei)
The steps and any description are KEGG's general ones. This genome's genes are matched to them by orthology.

Reaction sequence 1:
1. Dolichyl phosphate => N-Acetyl-D-glucosaminyldiphosphodolichol. UDP-N-acetyl-alpha-D-glucosamine + Dolichyl phosphate <=> UMP + N-Acetyl-D-glucosaminyldiphosphodolichol (R05969, EC 2.7.8.15). Catalysed by UDP-N-acetylglucosamine--dolichyl-phosphate N-acetylglucosaminephosphotransferase: dpagt1 (122780162).
2. N-Acetyl-D-glucosaminyldiphosphodolichol => N,N'-Chitobiosyldiphosphodolichol. UDP-N-acetyl-D-glucosamine + N-Acetyl-D-glucosaminyldiphosphodolichol <=> UDP + N,N'-Chitobiosyldiphosphodolichol (R05970, EC 2.4.1.141). Catalysed by beta-1,4-N-acetylglucosaminyltransferase: alg13 (122770824), zgc:92907 (122778347); beta-1,4-N-acetylglucosaminyltransferase: alg14 (122775291).
3. N,N'-Chitobiosyldiphosphodolichol => (GlcNAc)2 (Man)1 (PP-Dol)1. GDP-D-mannose + N,N'-Chitobiosyldiphosphodolichol <=> GDP + G00003 (R05972, EC 2.4.1.142). Catalysed by beta-1,4-mannosyltransferase: alg1 (122784888).
4. (GlcNAc)2 (Man)1 (PP-Dol)1 => (GlcNAc)2 (Man)2 (PP-Dol)1. GDP-D-mannose + G00003 <=> GDP + G00004 (R05973, EC 2.4.1.132). Catalysed by alpha-1,3/alpha-1,6-mannosyltransferase: alg2 (122774820).
5. (GlcNAc)2 (Man)2 (PP-Dol)1 => (GlcNAc)2 (Man)3 (PP-Dol)1. GDP-D-mannose + G00004 <=> GDP + G00005 (R06238, EC 2.4.1.257). Catalysed by alpha-1,3/alpha-1,6-mannosyltransferase: alg2.
6. (GlcNAc)2 (Man)3 (PP-Dol)1 => (GlcNAc)2 (Man)4 (PP-Dol)1. G00005 + GDP-D-mannose <=> G10526 + GDP (R06127, EC 2.4.1.131). Catalysed by alpha-1,2-mannosyltransferase: alg11 (122758424).
7. (GlcNAc)2 (Man)4 (PP-Dol)1 => (GlcNAc)2 (Man)5 (PP-Dol)1. G10526 + GDP-D-mannose <=> G00006 + GDP (R06128, EC 2.4.1.131). Catalysed by alpha-1,2-mannosyltransferase: alg11.
8. (GlcNAc)2 (Man)5 (PP-Dol)1 => (GlcNAc)2 (Man)6 (PP-Dol)1. Dolichyl phosphate D-mannose + G00006 <=> Dolichyl phosphate + G10595 (R06258, EC 2.4.1.258). Catalysed by alpha-1,3-mannosyltransferase: 122760436, 122778844, 122780059.
9. (GlcNAc)2 (Man)6 (PP-Dol)1 => (GlcNAc)2 (Man)7 (PP-Dol)1. Dolichyl phosphate D-mannose + G10595 <=> Dolichyl phosphate + G10596 (R06259, EC 2.4.1.259). Catalysed by alpha-1,2-mannosyltransferase: alg9 (122779344).
10. (GlcNAc)2 (Man)7 (PP-Dol)1 => (GlcNAc)2 (Man)8 (PP-Dol)1. Dolichyl phosphate D-mannose + G10596 <=> Dolichyl phosphate + G10597 (R06260, EC 2.4.1.260). Catalysed by alpha-1,6-mannosyltransferase: alg12 (122766437).
11. (GlcNAc)2 (Man)8 (PP-Dol)1 => (GlcNAc)2 (Man)9 (PP-Dol)1. Dolichyl phosphate D-mannose + G10597 <=> Dolichyl phosphate + G00007 (R06261, EC 2.4.1.261). Catalysed by alpha-1,2-mannosyltransferase: alg9.
12. From the substrate of step 1: Dolichyl phosphate => Dolichyl beta-D-glucosyl phosphate. UDP-glucose + Dolichyl phosphate <=> UDP + Dolichyl beta-D-glucosyl phosphate (R01005, EC 2.4.1.117). Catalysed by dolichyl-phosphate beta-glucosyltransferase: alg5 (122779556).
13. Dolichyl beta-D-glucosyl phosphate + (GlcNAc)2 (Man)9 (PP-Dol)1 => (Glc)1 (GlcNAc)2 (Man)9 (PP-Dol)1. Dolichyl D-glucosyl phosphate + G00007 <=> Dolichyl phosphate + G10598 (R06262, EC 2.4.1.267). Catalysed by alpha-1,3-glucosyltransferase: alg6 (122780374).
14. (Glc)1 (GlcNAc)2 (Man)9 (PP-Dol)1 => (Glc)2 (GlcNAc)2 (Man)9 (PP-Dol)1. Dolichyl D-glucosyl phosphate + G10598 <=> Dolichyl phosphate + G10599 (R06263, EC 2.4.1.265). Catalysed by alpha-1,3-glucosyltransferase: alg8 (122780070).
15. (Glc)2 (GlcNAc)2 (Man)9 (PP-Dol)1 => (Glc)3 (GlcNAc)2 (Man)9 (PP-Dol)1. Dolichyl D-glucosyl phosphate + G10599 <=> Dolichyl phosphate + G00008 (R06264, EC 2.4.1.256). Catalysed by alpha-1,2-glucosyltransferase: alg10 (122765817).

Reaction sequence 2:
1. (GlcNAc)3 (Man)5 (Asn)1 => (GlcNAc)3 (Man)3 (Asn)1. G00013 + 2 H2O <=> G00014 + 2 alpha-D-Mannose (R05984, EC 3.2.1.114). Catalysed by alpha-mannosidase II: man2a2 (122775906), 122776385.
2. (GlcNAc)3 (Man)3 (Asn)1 => (GlcNAc)4 (Man)3 (Asn)1. UDP-N-acetyl-D-glucosamine + G00014 <=> UDP + G00015 (R05985, EC 2.4.1.143). Catalysed by alpha-1,6-mannosyl-glycoprotein beta-1,2-N-acetylglucosaminyltransferase: mgat2 (122783640), si:ch73-91k6.2 (122784509).
3. (GlcNAc)4 (Man)3 (Asn)1 => (GlcNAc)5 (Man)3 (Asn)1. UDP-N-acetyl-D-glucosamine + G00015 <=> UDP + G00019 (R05986, EC 2.4.1.144). Catalysed by beta-1,4-mannosyl-glycoprotein beta-1,4-N-acetylglucosaminyltransferase: mgat3b (122771095).
4. From the product of step 2: (GlcNAc)4 (Man)3 (Asn)1 => (GlcNAc)5 (Man)3 (Asn)1. UDP-N-acetyl-D-glucosamine + G00015 <=> UDP + G00020 (R05987, EC 2.4.1.145). Catalysed by alpha-1,3-mannosylglycoprotein beta-1,4-N-acetylglucosaminyltransferase A/B: mgat4b (122762609), mgat4a (122762632), zgc:154054 (122778921).
5. (GlcNAc)5 (Man)3 (Asn)1 => (GlcNAc)6 (Man)3 (Asn)1. UDP-N-acetyl-D-glucosamine + G00020 <=> UDP + G00021 (R05991, EC 2.4.1.155). Catalysed by alpha-1,3(6)-mannosylglycoprotein beta-1,6-N-acetyl-glucosaminyltransferase: 122761506, 122785633; mannosyl alpha-1,6-glycoprotein beta-1,6-N-acetyl-glucosaminyltransferase, isozyme B: 122771420, mgat5b (122784705).
6. (GlcNAc)6 (Man)3 (Asn)1 => (GlcNAc)7 (Man)3 (Asn)1. UDP-N-acetyl-D-glucosamine + G00021 <=> UDP + G00022 (R05992, EC 2.4.1.201). Catalysed by alpha-1,3-mannosylglycoprotein beta-1,4-N-acetylglucosaminyltransferase C: 122775946, mgat4c (122776438), 122776933.
7. From the product of step 2: (GlcNAc)4 (Man)3 (Asn)1 => Core fucose. GDP-L-fucose + G00015 <=> GDP + Core fucose (R05988, EC 2.4.1.68). Catalysed by glycoprotein 6-alpha-L-fucosyltransferase: fut8b (122784038).
8. Core fucose => (Gal)2 (GlcNAc)4 (LFuc)1 (Man)3 (Asn)1. 2 UDP-D-galactose + Core fucose <=> 2 UDP + G00017 (R05989, EC 2.4.1.38). Catalysed by beta-1,4-galactosyltransferase 1: 122774288, b4galt1l (122778195); beta-1,4-galactosyltransferase 2: b4galt2 (122759998); beta-1,4-galactosyltransferase 3: 122762450, 122774357, b4galt3 (122777587).
9. (Gal)2 (GlcNAc)4 (LFuc)1 (Man)3 (Asn)1 => DS 3. 2 CMP-N-acetylneuraminate + G00017 <=> 2 CMP + DS 3 (R05990, EC 2.4.3.1). Catalysed by beta-galactoside alpha-2,6-sialyltransferase (sialyltransferase 1): st6gal1 (122779139).

Reaction sequence 3:
1. (Glc)3 (GlcNAc)2 (Man)9 (Asn)1 => (Glc)2 (GlcNAc)2 (Man)9 (Asn)1. H2O + G00009 <=> beta-D-Glucose + G00171 (R05979, EC 3.2.1.106). Catalysed by mannosyl-oligosaccharide glucosidase: mogs (122770911).
2. (Glc)2 (GlcNAc)2 (Man)9 (Asn)1 => (Glc)1 (GlcNAc)2 (Man)9 (Asn)1. H2O + G00171 <=> D-Glucose + G00010 (R05980, EC 3.2.1.207). Catalysed by mannosyl-oligosaccharide alpha-1,3-glucosidase: ganabb (122778455).
3. (Glc)1 (GlcNAc)2 (Man)9 (Asn)1 => (GlcNAc)2 (Man)9 (Asn)1. H2O + G00010 <=> D-Glucose + G00011 (R05981, EC 3.2.1.207). Catalysed by mannosyl-oligosaccharide alpha-1,3-glucosidase: ganabb.
4. (GlcNAc)2 (Man)9 (Asn)1 => (GlcNAc)2 (Man)8 (Asn)1. H2O + G00011 <=> D-Mannose + G10694 (R06722, EC 3.2.1.209). Catalysed by endoplasmic reticulum Man9GlcNAc2 1,2-alpha-mannosidase: man1b1a (122758578), 122769261.
5. (GlcNAc)2 (Man)8 (Asn)1 => (GlcNAc)2 (Man)5 (Asn)1. G10694 + 3 H2O <=> G00012 + 3 D-Mannose (R12479, EC 3.2.1.113). Catalysed by mannosyl-oligosaccharide alpha-1,2-mannosidase: 122760268, man1a2 (122762050), 122774806, man1a1 (122784474).

Further reactions:
  (Glc)3 (GlcNAc)2 (Man)9 (PP-Dol)1 + Protein asparagine => Dolichyl diphosphate + (Glc)3 (GlcNAc)2 (Man)9 (Asn)1. Protein asparagine + G00008 <=> Dolichyl diphosphate + G00009 (R05976, EC 2.4.99.18). Catalysed by dolichyl-diphosphooligosaccharide---protein glycosyltransferase subunit 4: ost4 (122784206); dolichyl-diphosphooligosaccharide---protein glycosyltransferase: 122774833, stt3a (122779657), 122786422; dolichyl-diphosphooligosaccharide---protein glycosyltransferase subunit 1 (ribophorin I): rpn1 (122768654); dolichyl-diphosphooligosaccharide---protein glycosyltransferase subunit 2 (ribophorin II): rpn2 (122767876); dolichyl-diphosphooligosaccharide---protein glycosyltransferase subunit DAD1/OST2: 122774028, dad1 (122774038); dolichyl-diphosphooligosaccharide---protein glycosyltransferase subunit DDOST/WBP1: ddost (122777395); dolichyl-diphosphooligosaccharide---protein glycosyltransferase subunit MAGT1/TUSC3: tusc3 (122771623), 122778927; oligosaccharyltransferase complex subunit OSTC: ostc (122765970); transmembrane protein 258: tmem258 (122760528); dolichyl-diphosphooligosaccharide--protein glycosyltransferase subunit KCP2: krtcap2 (122774461).
  Dolichol => Dolichyl phosphate. CTP + Dolichol <=> CDP + Dolichyl phosphate (R01018, EC 2.7.1.108). Catalysed by dolichol kinase: dolk (122758404).
  GDP-mannose + Dolichyl phosphate => Dolichyl phosphate D-mannose. GDP-mannose + Dolichyl phosphate <=> GDP + Dolichyl phosphate D-mannose (R01009, EC 2.4.1.83). Catalysed by dolichol-phosphate mannosyltransferase: dpm1 (122777306); dolichol phosphate-mannose biosynthesis regulatory protein: dpm2 (122787117); dolichol-phosphate mannosyltransferase subunit 3: dpm3 (122786535).
  (GlcNAc)2 (Man)5 (Asn)1 => (GlcNAc)3 (Man)5 (Asn)1. UDP-N-acetyl-D-glucosamine + G00012 <=> UDP + G00013 (R05983, EC 2.4.1.101). Catalysed by alpha-1,3-mannosyl-glycoprotein beta-1,2-N-acetylglucosaminyltransferase: mgat1a (122774129), mgat1b (122786262).
  Dolichyl diphosphate => Dolichyl phosphate. Dolichyl diphosphate + H2O <=> Dolichyl phosphate + Orthophosphate (R01004, EC 3.6.1.43). Catalysed by dolichyldiphosphatase: dolpp1 (122758707).
  Polyprenol => Dolichol. Dolichol + NADP+ <=> Polyprenol + NADPH + H+ (R12299, EC 1.3.1.94). Catalysed by 3-oxo-5-alpha-steroid 4-dehydrogenase 3 / polyprenol reductase: srd5a3 (122780962).
  Polyprenol => ditrans,polycis-Polyprenal. Polyprenol + NAD+ <=> ditrans,polycis-Polyprenal + NADH + H+ (R13402, EC 1.1.1.441). Catalysed by polyprenol dehydrogenase [NAD(P)H]: 122760538, dhrsx (122787018).
  ditrans,polycis-Polyprenal => Dolichal. Dolichal + NADP+ <=> ditrans,polycis-Polyprenal + NADPH + H+ (R13444, EC 1.3.1.94). Catalysed by 3-oxo-5-alpha-steroid 4-dehydrogenase 3 / polyprenol reductase: srd5a3.
  Dolichal => Dolichol. Dolichol + NADP+ <=> Dolichal + NADPH + H+ (R13403, EC 1.1.1.441). Catalysed by polyprenol dehydrogenase [NAD(P)H]: 122760538, dhrsx.

Interactions and regulation (reference wiring, genes placed by orthology):
  Key: -> activation, -| inhibition, => induced expression, =| repressed expression, --- binding, -+- dissociation, ..> indirect effect, -/- lost interaction, ... state change.
  man1b1a/122769261 [MAN1B] is linked to man1a2 group (man1a2, man1a1, 122760268 [MAN1A_C], 122774806 [MAN1A_C]) (relation type not given)
  man1a2 group is linked to mgat1a/mgat1b (relation type not given)

Other genes on the map:
  st6gal2a (122762074): beta-galactoside alpha-2,6-sialyltransferase 2 [K00779; EC 2.4.3.1]

The pathway described above: N-Glycan biosynthesis - Solea senegalensis (Senegalese sole)
KEGG pathway ssen00510
Class: Metabolism > Glycan biosynthesis and metabolism

N-glycans or asparagine-linked glycans are major constituents of glycoproteins in eukaryotes. N-glycans are covalently attached to asparagine with the consensus sequence of Asn-X-Ser/Thr by an N-glycosidic bond, GlcNAc b1- Asn. Biosynthesis of N-glycans begins on the cytoplasmic face of the ER membrane with the transferase reaction of UDP-GlcNAc and the lipid-like precursor P-Dol (dolichol phosphate) to generate GlcNAc a1- PP-Dol. After sequential addition of monosaccharides by ALG glycosyltransferases, the N-glycan precursor is attached by the OST (oligosaccharyltransferase) complex to the polypeptide chain that is being synthesized and translocated through the ER membrane. The protein-bound N-glycan precursor is subsequently trimmed, extended, and modified in the ER and Golgi by a complex series of reactions catalyzed by membrane-bound glycosidases and glycosyltransferases. N-glycans thus synthesized are classified into three types: high-mannose type, complex type, and hybrid type. Defects in N-glycan biosynthesis lead to a variety of human diseases known as congenital disorders of glycosylation.

Modules complete in this genome:
  N-glycan precursor biosynthesis (M00055)
  N-glycosylation by oligosaccharyltransferase (M00072)
  N-glycan precursor trimming (M00073)
  N-glycan biosynthesis, complex type (M00075)
